Tyrosine metabolism - Oxynema aestuarii
KEGG pathway oxy00350
Organism: Oxynema aestuarii (Prokaryotes > Bacteria > Cyanobacteriota > Oxynema)
Projected from a reference pathway through KEGG orthologs, so not all of it need apply to this organism.
Class: Metabolism > Amino acid metabolism

## Reactions
  L-Tyrosine <=> 3-(4-Hydroxyphenyl)pyruvate. L-Tyrosine + 2-Oxoglutarate <=> 3-(4-Hydroxyphenyl)pyruvate + L-Glutamate (R00734, EC 2.6.1.1, 2.6.1.9). Catalysed by aspartate aminotransferase: HCG48_08350; histidinol-phosphate aminotransferase: HCG48_24385.
  3-(4-Hydroxyphenyl)pyruvate => Homogentisate. 3-(4-Hydroxyphenyl)pyruvate + Oxygen <=> Homogentisate + CO2 (R02521, EC 1.13.11.27). Catalysed by 4-hydroxyphenylpyruvate dioxygenase: hppD (HCG48_09155).
  3-(4-Hydroxyphenyl)pyruvate <=> 2-Hydroxy-3-(4-hydroxyphenyl)propenoate (R03342, EC 5.3.2.1). Catalysed by phenylpyruvate tautomerase: HCG48_05330.
  Succinate semialdehyde => Succinate. Succinate semialdehyde + NAD+ + H2O <=> Succinate + NADH + H+ (R00713, EC 1.2.1.16). Catalysed by succinate-semialdehyde dehydrogenase / glutarate-semialdehyde dehydrogenase: HCG48_12005.
  Succinate semialdehyde => Succinate. Succinate semialdehyde + NADP+ + H2O <=> Succinate + NADPH + H+ (R00714, EC 1.2.1.16, 1.2.1.79). Catalysed by succinate-semialdehyde dehydrogenase / glutarate-semialdehyde dehydrogenase: HCG48_12005.
  3,4-Dihydroxyphenylethyleneglycol <=> 3,4-Dihydroxymandelaldehyde. 3,4-Dihydroxyphenylethyleneglycol + NAD+ <=> 3,4-Dihydroxymandelaldehyde + NADH + H+ (R04880, EC 1.1.1.1). Catalysed by S-(hydroxymethyl)glutathione dehydrogenase / alcohol dehydrogenase: HCG48_14450; acetaldehyde dehydrogenase / alcohol dehydrogenase: adhE (HCG48_12035).
